Siroheme biosynthesis in Fodinibius halophilus

Class: Porphyrin-containing compound metabolism. Proteins placed by automatic annotation (unreviewed entries).

Sub-pathway: sirohydrochlorin from precorrin-2
Step 1 of 1: precorrin-2 dehydrogenase (EC 1.3.1.76). Genes: G3569_02415 (A0A6M1T1W5)
  precorrin-2 + NAD(+) = sirohydrochlorin + NADH + 2 H(+) [RHEA:15613]
